Organism: Schrenkiella parvula
Source: MapMan bin assignment (PLAZA 5.0)

Genes assigned to this bin (10):
Sp1g00410, Sp1g02930, Sp2g29300, Sp2g29590, Sp3g12310, Sp3g12530, Sp3g24330, Sp3g30070, Sp6g13970, Sp7g32740

MapMan bin: Protein homeostasis > proteolysis > serine-type peptidase activities > S8-class protease (subtilisin) families > protease (SBT1)
Identifier: 19.4.2.1.1
Parent bin: Protein homeostasis > proteolysis > serine-type peptidase activities > S8-class protease (subtilisin) families
